Alpha-ribazole biosynthesis in Alicyclobacillus tolerans

Class: Nucleoside biosynthesis. Proteins placed by automatic annotation (unreviewed entries).

Sub-pathway: alpha-ribazole from 5,6-dimethylbenzimidazole
Step 1 of 2: nicotinate-nucleotide--dimethylbenzimidazole phosphoribosyltransferase (EC 2.4.2.21). Genes: cobT (SAMN05443507_12159, A0A1M6V050)
  5,6-dimethylbenzimidazole + nicotinate beta-D-ribonucleotide = alpha-ribazole 5'-phosphate + nicotinate + H(+) [RHEA:11196]
